Lyases: carbon-sulfur lyases (EC 4.4) in the metabolic network rhea_DEIRA of Deinococcus radiodurans (strain ATCC 13939 / DSM 20539 / JCM 16871 / CCUG 27074 / LMG 4051 / NBRC 15346 / NCIMB 9279 / VKM B-1422 / R1)

- S-ribosylhomocysteine lyase: (S)-4,5-dihydroxypentane-2,3-dione + L-homocysteine <=> S-(5-deoxy-D-ribos-5-yl)-L-homocysteine [generic compartment 1]. Genes: DR_2387. EC 4.4.1.21
